# Porphyrin metabolism - Poecilia reticulata (guppy)
KEGG pathway pret00860
Organism: Poecilia reticulata (guppy) (Eukaryotes > Animals > Fishes > other Teleostei)
Genes are placed on KEGG's reference pathway by orthology. The organism may not use every step.
Class: Metabolism > Metabolism of cofactors and vitamins

Porphyrins are a group of chemical compounds with the backbone ring structure consisting of four linked pyrrole units. Metal complexes of porphyrins, as well as those of corrinoids with the one-carbon shorter ring structure, play important biological roles. They include iron-containing heme, magnesium-containing chlorophyll, nickel-containing coenzyme F430 and cobalt-containing cobamide (such as vitamin B12 coenzyme) as shown in this map.

## Heme biosynthesis, animals and fungi, glycine => heme (module M00868, complete in this genome)
(1) Glycine => 5-Aminolevulinate. Succinyl-CoA + Glycine <=> 5-Aminolevulinate + CoA + CO2 (R00830, EC 2.3.1.37). Catalysed by 5-aminolevulinate synthase: alas1 (103464428), alas2 (103468004), 103481316.
(2) 5-Aminolevulinate => Porphobilinogen. Reaction R00036. No gene is listed for this step.
(3) Porphobilinogen => Hydroxymethylbilane. 4 Porphobilinogen + H2O <=> Hydroxymethylbilane + 4 Ammonia (R00084, EC 2.5.1.61). Catalysed by hydroxymethylbilane synthase: hmbs (103474290).
(4) Hydroxymethylbilane => Uroporphyrinogen III. Hydroxymethylbilane <=> Uroporphyrinogen III + H2O (R03165, EC 4.2.1.75). Catalysed by uroporphyrinogen-III synthase: uros (103481568).
(5) Uroporphyrinogen III => Coproporphyrinogen III. Uroporphyrinogen III <=> Coproporphyrinogen III + 4 CO2 (R03197, EC 4.1.1.37). Catalysed by uroporphyrinogen decarboxylase: urod (103478917).
(6) Coproporphyrinogen III => Protoporphyrinogen IX. Coproporphyrinogen III + Oxygen <=> Protoporphyrinogen IX + 2 CO2 + 2 H2O (R03220, EC 1.3.3.3). Catalysed by coproporphyrinogen III oxidase: 103464128, 103464182.
(7) Protoporphyrinogen IX => Protoporphyrin. Protoporphyrinogen IX + 3 Oxygen <=> Protoporphyrin + 3 Hydrogen peroxide (R03222, EC 1.3.3.4). Catalysed by protoporphyrinogen/coproporphyrinogen III oxidase: ppox (103478786).
(8) Protoporphyrin => Heme. Protoporphyrin + Fe2+ <=> Heme + 2 H+ (R00310, EC 4.98.1.1). Catalysed by protoporphyrin/coproporphyrin ferrochelatase: fech (103473936).

## Heme biosynthesis, bacteria, glutamyl-tRNA => coproporphyrin III => heme (module M00926, partly present)
(1) L-Glutamyl-tRNA(Glu) => (S)-4-Amino-5-oxopentanoate. Reaction R04109. No gene is listed for this step.
(2) (S)-4-Amino-5-oxopentanoate => 5-Aminolevulinate. Reaction R02272. No gene is listed for this step.
(3) 5-Aminolevulinate => Porphobilinogen. Reaction R00036. No gene is listed for this step.
(4) Porphobilinogen => Hydroxymethylbilane. Reaction R00084 (hmbs), as in step 3 of module M00868.
(5) Hydroxymethylbilane => Uroporphyrinogen III. Reaction R03165 (uros), as in step 4 of module M00868.
(6) Uroporphyrinogen III => Coproporphyrinogen III. Reaction R03197 (urod), as in step 5 of module M00868.
(7) Coproporphyrinogen III => Coproporphyrin III. Coproporphyrinogen III + 3 Oxygen <=> Coproporphyrin III + 3 Hydrogen peroxide (R04178, EC 1.3.3.15). Catalysed by protoporphyrinogen/coproporphyrinogen III oxidase: ppox.
(8) Coproporphyrin III => Fe-coproporphyrin III. Fe-coproporphyrin III + 2 H+ <=> Coproporphyrin III + Fe2+ (R11329, EC 4.99.1.9). Catalysed by protoporphyrin/coproporphyrin ferrochelatase: fech.
(9) Fe-coproporphyrin III => Heme. Reaction R11522. No gene is listed for this step.

## Further reactions
L-Glutamate => L-Glutamyl-tRNA(Glu). tRNA(Glu) + L-Glutamate + ATP <=> L-Glutamyl-tRNA(Glu) + Diphosphate + AMP (R05578, EC 6.1.1.17). Catalysed by glutamyl-tRNA synthetase: ears2 (103461013); bifunctional glutamyl/prolyl-tRNA synthetase: eprs1 (103462196).
Cob(II)yrinate a,c diamide => Adenosyl cobyrinate a,c diamide. 2 ATP + 2 Cob(II)yrinate a,c diamide + [Reduced NADPH---hemoprotein reductase] <=> 2 Triphosphate + 2 Adenosyl cobyrinate a,c diamide + [Oxidized NADPH---hemoprotein reductase] (R12184, EC 2.5.1.17). Catalysed by cob(I)alamin adenosyltransferase: mmab (103470339).
Cob(I)yrinate a,c diamide => Adenosyl cobyrinate a,c diamide. Cob(I)yrinate a,c diamide + ATP <=> Adenosyl cobyrinate a,c diamide + Triphosphate (R05220, EC 2.5.1.17). Catalysed by cob(I)alamin adenosyltransferase: mmab.
Uroporphyrinogen I => Coproporphyrinogen I. Uroporphyrinogen I <=> Coproporphyrinogen I + 4 CO2 (R04972, EC 4.1.1.37). Catalysed by uroporphyrinogen decarboxylase: urod.
Heme <=> Biliverdin + Fe2+. Heme + 3 [Reduced NADPH---hemoprotein reductase] + 3 Oxygen <=> Biliverdin + CO + Fe2+ + 3 [Oxidized NADPH---hemoprotein reductase] + 3 H2O (R00311, EC 1.14.14.18). Catalysed by heme oxygenase 1: hmox1a (103468389), hmox1b (103468411); heme oxygenase 2: hmox2b (103460601), hmox2a (103464485).
Fe2+ => Fe3+. Oxygen + 4 Fe2+ + 4 H+ <=> 4 Fe3+ + 2 H2O (R00078, EC 1.16.3.1). Catalysed by ferritin heavy chain: 103462393, fth1b (103466498), 103468305, 145552429; ceruloplasmin: cp (103463228); hephaestin: hephl1b (103475683); frataxin: fxn (103470680).
Biliverdin => Bilirubin. Bilirubin + NAD+ <=> Biliverdin + NADH + H+ (R02391, EC 1.3.1.24). Catalysed by biliverdin reductase: blvra (103479218); biliverdin reductase / flavin reductase: blvrb (103475161).
Bilirubin => Bilirubin beta-diglucuronide. 2 UDP-glucuronate + Bilirubin <=> 2 UDP + Bilirubin beta-diglucuronide (R02389, EC 2.4.1.17). Catalysed by glucuronosyltransferase: 103460427, 103461132, 103461474, 103461740, 103461741, 103462689, 103465530, 103469912, 103469914, 103469915, 103469916, 103469917, 103470705, 103475684, 103478848, 103480633.
Bilirubin beta-diglucuronide => D-Urobilinogen. Bilirubin beta-diglucuronide + 2 H2O + 3 Reduced acceptor <=> D-Urobilinogen + 2 D-Glucuronate + 3 Acceptor (R04979, EC 3.2.1.31). Catalysed by beta-glucuronidase: gusb (103476056).
Biliverdin => Bilirubin. Bilirubin + NADP+ <=> Biliverdin + NADPH + H+ (R02393, EC 1.3.1.24). Catalysed by biliverdin reductase: blvra; biliverdin reductase / flavin reductase: blvrb.
Heme => Cytochrome c. Cytochrome c <=> Apocytochrome c + Heme (R02480, EC 4.4.1.17). Catalysed by cytochrome c heme-lyase: hccsb (103482232).
Heme => Heme O. Heme + H2O + trans,trans-Farnesyl diphosphate <=> Heme O + Diphosphate (R07411, EC 2.5.1.141). Catalysed by heme o synthase: cox10 (103461478), 103481650.
Heme O => Heme A. Heme O + H2O + 2 Acceptor <=> Heme A + 2 Reduced acceptor (R07412, EC 1.17.99.9). Catalysed by heme a synthase: cox15 (103476923).
Cob(I)alamin => Cobamide coenzyme. ATP + Cob(I)alamin <=> Triphosphate + Cobamide coenzyme (R01492, EC 2.5.1.17). Catalysed by cob(I)alamin adenosyltransferase: mmab.
Cobinamide => Adenosyl cobinamide. ATP + Cobinamide <=> Triphosphate + Adenosyl cobinamide (R07268, EC 2.5.1.17). Catalysed by cob(I)alamin adenosyltransferase: mmab.

## Modules complete in this genome
Heme biosynthesis, animals and fungi, glycine => heme (M00868)
